Riboflavin metabolism - Pseudohongiella spirulinae
KEGG pathway pspi00740
Organism: Pseudohongiella spirulinae (Prokaryotes > Bacteria > other Gammaproteobacteria > Pseudohongiella)
Projected from a reference pathway through KEGG orthologs, so not all of it need apply to this organism.
Class: Metabolism > Metabolism of cofactors and vitamins

Riboflavin biosynthesis, plants and bacteria, GTP => riboflavin/FMN/FAD (module M00125, partly present)
Step 1: GTP => 2,5-Diamino-6-(5-phospho-D-ribosylamino)pyrimidin-4(3H)-one. GTP + 4 H2O <=> Formate + 2,5-Diamino-6-(5-phospho-D-ribosylamino)pyrimidin-4(3H)-one + 2 Orthophosphate (R00425, EC 3.5.4.25). Catalysed by GTP cyclohydrolase II: PS2015_731; 3,4-dihydroxy 2-butanone 4-phosphate synthase / GTP cyclohydrolase II: PS2015_726.
Step 2: 2,5-Diamino-6-(5-phospho-D-ribosylamino)pyrimidin-4(3H)-one => 5-Amino-6-(5'-phosphoribosylamino)uracil. 2,5-Diamino-6-(5-phospho-D-ribosylamino)pyrimidin-4(3H)-one + H2O <=> 5-Amino-6-(5'-phosphoribosylamino)uracil + Ammonia (R03459, EC 3.5.4.26). Catalysed by diaminohydroxyphosphoribosylaminopyrimidine deaminase / 5-amino-6-(5-phosphoribosylamino)uracil reductase: PS2015_724.
Step 3: 5-Amino-6-(5'-phosphoribosylamino)uracil => 5-Amino-6-(5'-phospho-D-ribitylamino)uracil. 5-Amino-6-(5'-phospho-D-ribitylamino)uracil + NADP+ <=> 5-Amino-6-(5'-phosphoribosylamino)uracil + NADPH + H+ (R03458, EC 1.1.1.193). Catalysed by diaminohydroxyphosphoribosylaminopyrimidine deaminase / 5-amino-6-(5-phosphoribosylamino)uracil reductase: PS2015_724.
Step 4: 5-Amino-6-(5'-phospho-D-ribitylamino)uracil => 5-Amino-6-(1-D-ribitylamino)uracil. Reaction R07280. No gene is listed for this step.
Step 5: New starting compound: D-Ribulose 5-phosphate => L-3,4-Dihydroxybutan-2-one 4-phosphate. D-Ribulose 5-phosphate <=> L-3,4-Dihydroxybutan-2-one 4-phosphate + Formate (R07281, EC 4.1.99.12). Catalysed by 3,4-dihydroxy 2-butanone 4-phosphate synthase / GTP cyclohydrolase II: PS2015_726.
Step 6: 5-Amino-6-(1-D-ribitylamino)uracil + L-3,4-Dihydroxybutan-2-one 4-phosphate => 6,7-Dimethyl-8-(D-ribityl)lumazine. 5-Amino-6-(1-D-ribitylamino)uracil + L-3,4-Dihydroxybutan-2-one 4-phosphate <=> 6,7-Dimethyl-8-(D-ribityl)lumazine + 2 H2O + Orthophosphate (R04457, EC 2.5.1.78). Catalysed by 6,7-dimethyl-8-ribityllumazine synthase: PS2015_727.
Step 7: 6,7-Dimethyl-8-(D-ribityl)lumazine => Riboflavin. 2 6,7-Dimethyl-8-(D-ribityl)lumazine <=> Riboflavin + 5-Amino-6-(1-D-ribitylamino)uracil (R00066, EC 2.5.1.9). Catalysed by riboflavin synthase: PS2015_725.
Step 8: Riboflavin => FMN. ATP + Riboflavin <=> ADP + FMN (R00549, EC 2.7.1.26). Catalysed by riboflavin kinase / FMN adenylyltransferase: PS2015_1054.
Step 9: FMN => FAD. ATP + FMN <=> Diphosphate + FAD (R00161, EC 2.7.7.2). Catalysed by riboflavin kinase / FMN adenylyltransferase: PS2015_1054.

Further reactions
* FMN => Riboflavin. FMN + H2O <=> Riboflavin + Orthophosphate (R00548, EC 3.1.3.2). Catalysed by acid phosphatase (class A): PS2015_2833.
* Dimethylallyl phosphate + Reduced FMN => Prenylated FMNH2. Dimethylallyl phosphate + Reduced FMN <=> Prenylated FMNH2 + Orthophosphate (R11225, EC 2.5.1.129). Catalysed by flavin prenyltransferase: PS2015_537.
* Dimethylallyl diphosphate => Dimethylallyl phosphate. Dimethylallyl diphosphate + H2O <=> Dimethylallyl phosphate + Orthophosphate (R12896, EC 3.6.1.-). Catalysed by ADP-ribose diphosphatase: PS2015_371.

Compounds on the reference map, across all species
FAD; GTP; FMN; D-Ribulose 5-phosphate; Dimethylallyl diphosphate; Riboflavin; Ribitol; Reduced riboflavin; 5-Amino-6-(5'-phosphoribosylamino)uracil; 2,5-Diamino-6-(5-phospho-D-ribosylamino)pyrimidin-4(3H)-one; FADH2; Prenol; Lumichrome; Reduced FMN; Dimethylbenzimidazole; 6,7-Dimethyl-8-(D-ribityl)lumazine; 5-Amino-6-(5'-phospho-D-ribitylamino)uracil; 5-Amino-6-(1-D-ribitylamino)uracil; 7-Hydroxy-6-methyl-8-ribityllumazine; L-3,4-Dihydroxybutan-2-one 4-phosphate; 2-Amino-5-formylamino-6-(5-phospho-D-ribosylamino)pyrimidin-4(3H)-one; 2,5-Diamino-6-(5-phospho-D-ribitylamino)pyrimidin-4(3H)-one; Dimethylallyl phosphate; Prenylated FMNH2

Related pathways
* Pentose phosphate pathway; Pentose and glucuronate interconversions; Purine metabolism; Porphyrin metabolism; Terpenoid backbone biosynthesis
